Secologanin and strictosidine biosynthesis

Organism: Oryza australiensis
Source: Plant Reactome R-OAU-1119438; GO: terpenoid biosynthetic process (GO:0016114)

Inferred computationally, by protein orthology, from the curated rice pathway; names of forms and residue numbers follow that pathway's proteins.

Part of: Secondary metabolism

Steps in order:

Step 1. Aromatic-L-amino-acid decarboxylase
L-Trp -> CO2 + tryptamine
Takes place in: cytosol
Catalysed by: AuLcomp35199_c0_seq1, aromatic-L-amino-acid decarboxylase activity (EC 4.1.1.28)
Where:
  L-Trp = L-tryptophan zwitterion
Next: step 2
Leads on, in another pathway, to: tryptamine+O2+NADPH->N-hydroxyl-tryptamine+H2O+NADP+ (in IAA biosynthesis I); tryptamine+NAD(P)H+H++O2->serotonin+NAD(P)++H2 (in Hydroxycinnamic acid serotonin amides biosynthesis)

Step 2. Strictosidine synthase
tryptamine + secologanin -> strictosidine + H2O
Takes place in: cytosol
Catalysed by: strictosidine synthase, strictosidine synthase activity (EC 3.5.99.13)
Where:
  strictosidine = 3alpha(S)-strictosidine
  strictosidine synthase = any of Homologues of strictosidine synthase (LOC_OS09G20700.1), Homologues of strictosidine synthase (LOC_OS07G42250.1)
  Homologues of strictosidine synthase (LOC_OS09G20700.1) = any of AuLcomp13569_c0_seq1, AuLcomp13568_c0_seq1
  Homologues of strictosidine synthase (LOC_OS07G42250.1) = any of AuLcomp60713_c0_seq1, AuLcomp204323_c0_seq1, AuLcomp205159_c0_seq1

Participating genes (6): AuLcomp13568_c0_seq1, AuLcomp13569_c0_seq1, AuLcomp204323_c0_seq1, AuLcomp205159_c0_seq1, AuLcomp35199_c0_seq1, AuLcomp60713_c0_seq1